Malonyl-CoA biosynthesis in Sphingopyxis lindanitolerans

Class: Lipid metabolism. Proteins placed by automatic annotation (unreviewed entries).

Sub-pathway: malonyl-CoA from acetyl-CoA
Step 1 of 1: biotin carboxylase (EC 6.3.4.14). Genes: accC (CVO77_17970, A0A2S8B380)
  N(6)-biotinyl-L-lysyl-[protein] + hydrogencarbonate + ATP = N(6)-carboxybiotinyl-L-lysyl-[protein] + ADP + phosphate + H(+) [RHEA:13501]
Step 1 of 1: acetyl-CoA carboxytransferase (EC 2.1.3.15). Genes: accD (CVO77_19065, A0A2S8B466), accA (CVO77_06190, A0A2S8B6Y7)
  N(6)-carboxybiotinyl-L-lysyl-[protein] + acetyl-CoA = N(6)-biotinyl-L-lysyl-[protein] + malonyl-CoA [RHEA:54728]
